# Cell wall organisation > pectin > rhamnogalacturonan I > modification and degradation > rhamnogalacturonan-I galactose oxidase (RUBY)

Organism: Lotus japonicus
Source: MapMan bin assignment (MapMan store resource 543)

Genes assigned to this bin (2):
- lotjagi5g1v0009200
- lotjagi1g1v0778000

Identifier: 21.3.2.2.1
Parent bin: Cell wall organisation > pectin > rhamnogalacturonan I > modification and degradation
